# Lipoic acid metabolism - Kwoniella bestiolae
KEGG pathway kbi00785
Organism: Kwoniella bestiolae (Eukaryotes > Fungi > Basidiomycetes > Tremellomycetes)
The steps and any description are KEGG's general ones. This genome's genes are matched to them by orthology.
Class: Metabolism > Metabolism of cofactors and vitamins

Pyruvate oxidation, pyruvate => acetyl-CoA (module M00307, complete in this genome)
1. Pyruvate + Thiamin diphosphate => 2-(alpha-Hydroxyethyl)thiamine diphosphate. Pyruvate + Thiamin diphosphate <=> 2-(alpha-Hydroxyethyl)thiamine diphosphate + CO2 (R00014, EC 1.2.4.1). Catalysed by pyruvate dehydrogenase E1 component subunit alpha: I302_100985 (30208761); pyruvate dehydrogenase E1 component subunit beta: I302_109152 (30212697).
2. 2-(alpha-Hydroxyethyl)thiamine diphosphate + Enzyme N6-(lipoyl)lysine <=> [Dihydrolipoyllysine-residue acetyltransferase] S-acetyldihydrolipoyllysine + Thiamin diphosphate (R03270, EC 1.2.4.1). Catalysed by pyruvate dehydrogenase E1 component subunit alpha: I302_100985; pyruvate dehydrogenase E1 component subunit beta: I302_109152.
3. [Dihydrolipoyllysine-residue acetyltransferase] S-acetyldihydrolipoyllysine => Acetyl-CoA + Enzyme N6-(dihydrolipoyl)lysine. Acetyl-CoA + Enzyme N6-(dihydrolipoyl)lysine <=> CoA + [Dihydrolipoyllysine-residue acetyltransferase] S-acetyldihydrolipoyllysine (R02569, EC 2.3.1.12). Catalysed by pyruvate dehydrogenase E2 component (dihydrolipoyllysine-residue acetyltransferase): I302_106474 (30210668).
* Alternative to steps 1-3: Pyruvate => Acetyl-CoA. Pyruvate + CoA + NAD+ <=> Acetyl-CoA + CO2 + NADH + H+ (R00209, EC 1.2.1.104). Catalysed by pyruvate dehydrogenase E1 component subunit alpha: I302_100985; pyruvate dehydrogenase E1 component subunit beta: I302_109152; dihydrolipoyl dehydrogenase: I302_100684 (30208458); pyruvate dehydrogenase E2 component (dihydrolipoyllysine-residue acetyltransferase): I302_106474.
4. Enzyme N6-(dihydrolipoyl)lysine <=> Enzyme N6-(lipoyl)lysine. Enzyme N6-(dihydrolipoyl)lysine + NAD+ <=> Enzyme N6-(lipoyl)lysine + NADH + H+ (R07618, EC 1.8.1.4). Catalysed by dihydrolipoyl dehydrogenase: I302_100684.

Glycine cleavage system (module M00621, complete in this genome)
1. Glycine + Lipoylprotein <=> [Protein]-S8-aminomethyldihydrolipoyllysine + CO2 (R03425, EC 1.4.4.2). Catalysed by glycine cleavage system P protein (glycine dehydrogenase): I302_102040 (30205124).
2. [Protein]-S8-aminomethyldihydrolipoyllysine + Tetrahydrofolate <=> Dihydrolipoylprotein + 5,10-Methylenetetrahydrofolate + Ammonia (R04125, EC 2.1.2.10). Catalysed by glycine cleavage system T protein (aminomethyltransferase): I302_104112 (30207219).
3. Dihydrolipoylprotein <=> Lipoylprotein. Dihydrolipoylprotein + NAD+ <=> Lipoylprotein + NADH + H+ (R03815, EC 1.8.1.4). Catalysed by dihydrolipoyl dehydrogenase: I302_100684.
4. From the substrate of step 2: Glycine + Tetrahydrofolate => Ammonia + 5,10-Methylenetetrahydrofolate. Glycine + Tetrahydrofolate + NAD+ <=> 5,10-Methylenetetrahydrofolate + Ammonia + CO2 + NADH + H+ (R01221, EC 1.4.1.27). Catalysed by glycine cleavage system P protein (glycine dehydrogenase): I302_102040; dihydrolipoyl dehydrogenase: I302_100684; glycine cleavage system T protein (aminomethyltransferase): I302_104112; glycine cleavage system H protein: I302_107076 (30210058).

Lipoic acid biosynthesis, eukaryotes, octanoyl-ACP => dihydrolipoyl-H (module M00882, complete in this genome)
1. Octanoyl-[acp] => [Glycine cleavage system H]-N6-octanoyl-L-lysine. Octanoyl-[acp] + Glycine cleavage system H <=> [Glycine cleavage system H]-N6-octanoyl-L-lysine + Acyl-carrier protein (R12428, EC 2.3.1.181). Catalysed by lipoyl(octanoyl) transferase 2: I302_107399 (30211262).
2. [Glycine cleavage system H]-N6-octanoyl-L-lysine => Dihydrolipoylprotein. [Glycine cleavage system H]-N6-octanoyl-L-lysine + [Fe-S] cluster scaffold protein carrying a [4Fe-4S]2+ cluster + 2 S-Adenosyl-L-methionine + 2 Reduced [2Fe-2S] ferredoxin + 8 H+ <=> Dihydrolipoylprotein + [Fe-S] cluster scaffold protein + 2 Hydrogen sulfide + 4 Fe2+ + 2 L-Methionine + 2 5'-Deoxyadenosine + 2 Oxidized [2Fe-2S] ferredoxin (R12424, EC 2.8.1.8). Catalysed by lipoyl synthase: I302_106117 (30209640).

Further reactions
* [Lipoyl-carrier protein E2]-N6-octanoyl-L-lysine => Enzyme N6-(dihydrolipoyl)lysine. [Lipoyl-carrier protein E2]-N6-octanoyl-L-lysine + [Fe-S] cluster scaffold protein carrying a [4Fe-4S]2+ cluster + 2 S-Adenosyl-L-methionine + 2 Reduced [2Fe-2S] ferredoxin + 8 H+ <=> Enzyme N6-(dihydrolipoyl)lysine + [Fe-S] cluster scaffold protein + 2 Hydrogen sulfide + 4 Fe2+ + 2 L-Methionine + 2 5'-Deoxyadenosine + 2 Oxidized [2Fe-2S] ferredoxin (R12423, EC 2.8.1.8). Catalysed by lipoyl synthase: I302_106117.
* Links Enzyme N6-(dihydrolipoyl)lysine + 2-Methylpropanoyl-CoA and [Dihydrolipoyllysine-residue (2-methylpropanoyl)transferase] S-(2-methylpropanoyl)dihydrolipoyllysine. 2-Methylpropanoyl-CoA + Enzyme N6-(dihydrolipoyl)lysine <=> CoA + [Dihydrolipoyllysine-residue (2-methylpropanoyl)transferase] S-(2-methylpropanoyl)dihydrolipoyllysine (R02662, EC 2.3.1.168). Catalysed by 2-oxoisovalerate dehydrogenase E2 component (dihydrolipoyl transacylase): I302_103279 (30206377).
* Links Enzyme N6-(dihydrolipoyl)lysine + (S)-2-Methylbutanoyl-CoA and [Dihydrolipoyllysine-residue (2-methylpropanoyl)transferase] S-(2-methylbutanoyl)dihydrolipoyllysine. (S)-2-Methylbutanoyl-CoA + Enzyme N6-(dihydrolipoyl)lysine <=> CoA + [Dihydrolipoyllysine-residue (2-methylpropanoyl)transferase] S-(2-methylbutanoyl)dihydrolipoyllysine (R03174, EC 2.3.1.168). Catalysed by 2-oxoisovalerate dehydrogenase E2 component (dihydrolipoyl transacylase): I302_103279.
* Links Enzyme N6-(dihydrolipoyl)lysine + 3-Methylbutanoyl-CoA and [Dihydrolipoyllysine-residue (2-methylpropanoyl)transferase] S-(3-methylbutanoyl)dihydrolipoyllysine. 3-Methylbutanoyl-CoA + Enzyme N6-(dihydrolipoyl)lysine <=> CoA + [Dihydrolipoyllysine-residue (2-methylpropanoyl)transferase] S-(3-methylbutanoyl)dihydrolipoyllysine (R04097, EC 2.3.1.168). Catalysed by 2-oxoisovalerate dehydrogenase E2 component (dihydrolipoyl transacylase): I302_103279.
* 2-Oxoglutarate + Thiamin diphosphate => 3-Carboxy-1-hydroxypropyl-ThPP. 2-Oxoglutarate + Thiamin diphosphate <=> 3-Carboxy-1-hydroxypropyl-ThPP + CO2 (R00621, EC 1.2.4.2). Catalysed by 2-oxoglutarate dehydrogenase E1 component: I302_105246 (30212933).
* 3-Carboxy-1-hydroxypropyl-ThPP + Enzyme N6-(lipoyl)lysine <=> [Dihydrolipoyllysine-residue succinyltransferase] S-succinyldihydrolipoyllysine + Thiamin diphosphate (R03316, EC 1.2.4.2). Catalysed by 2-oxoglutarate dehydrogenase E1 component: I302_105246.
* Links Thiamin diphosphate + 3-Methyl-2-oxobutanoic acid and 2-Methyl-1-hydroxypropyl-ThPP. 3-Methyl-2-oxobutanoic acid + Thiamin diphosphate <=> 2-Methyl-1-hydroxypropyl-ThPP + CO2 (R07599, EC 1.2.4.4). Catalysed by 2-oxoisovalerate dehydrogenase E1 component subunit alpha: I302_109085 (30212629); 2-oxoisovalerate dehydrogenase E1 component subunit beta: I302_106119 (30209642).
* Links 2-Methyl-1-hydroxypropyl-ThPP + Enzyme N6-(lipoyl)lysine and Thiamin diphosphate + [Dihydrolipoyllysine-residue (2-methylpropanoyl)transferase] S-(2-methylpropanoyl)dihydrolipoyllysine. 2-Methyl-1-hydroxypropyl-ThPP + Enzyme N6-(lipoyl)lysine <=> [Dihydrolipoyllysine-residue (2-methylpropanoyl)transferase] S-(2-methylpropanoyl)dihydrolipoyllysine + Thiamin diphosphate (R07600, EC 1.2.4.4). Catalysed by 2-oxoisovalerate dehydrogenase E1 component subunit alpha: I302_109085; 2-oxoisovalerate dehydrogenase E1 component subunit beta: I302_106119.
* Links Thiamin diphosphate + 4-Methyl-2-oxopentanoate and 3-Methyl-1-hydroxybutyl-ThPP. 4-Methyl-2-oxopentanoate + Thiamin diphosphate <=> 3-Methyl-1-hydroxybutyl-ThPP + CO2 (R07601, EC 1.2.4.4). Catalysed by 2-oxoisovalerate dehydrogenase E1 component subunit alpha: I302_109085; 2-oxoisovalerate dehydrogenase E1 component subunit beta: I302_106119.
* Links 3-Methyl-1-hydroxybutyl-ThPP + Enzyme N6-(lipoyl)lysine and Thiamin diphosphate + [Dihydrolipoyllysine-residue (2-methylpropanoyl)transferase] S-(3-methylbutanoyl)dihydrolipoyllysine. 3-Methyl-1-hydroxybutyl-ThPP + Enzyme N6-(lipoyl)lysine <=> [Dihydrolipoyllysine-residue (2-methylpropanoyl)transferase] S-(3-methylbutanoyl)dihydrolipoyllysine + Thiamin diphosphate (R07602, EC 1.2.4.4). Catalysed by 2-oxoisovalerate dehydrogenase E1 component subunit alpha: I302_109085; 2-oxoisovalerate dehydrogenase E1 component subunit beta: I302_106119.
* Links Thiamin diphosphate + (S)-3-Methyl-2-oxopentanoic acid and 2-Methyl-1-hydroxybutyl-ThPP. (S)-3-Methyl-2-oxopentanoic acid + Thiamin diphosphate <=> 2-Methyl-1-hydroxybutyl-ThPP + CO2 (R07603, EC 1.2.4.4). Catalysed by 2-oxoisovalerate dehydrogenase E1 component subunit alpha: I302_109085; 2-oxoisovalerate dehydrogenase E1 component subunit beta: I302_106119.
* Links 2-Methyl-1-hydroxybutyl-ThPP + Enzyme N6-(lipoyl)lysine and Thiamin diphosphate + [Dihydrolipoyllysine-residue (2-methylpropanoyl)transferase] S-(2-methylbutanoyl)dihydrolipoyllysine. 2-Methyl-1-hydroxybutyl-ThPP + Enzyme N6-(lipoyl)lysine <=> [Dihydrolipoyllysine-residue (2-methylpropanoyl)transferase] S-(2-methylbutanoyl)dihydrolipoyllysine + Thiamin diphosphate (R07604, EC 1.2.4.4). Catalysed by 2-oxoisovalerate dehydrogenase E1 component subunit alpha: I302_109085; 2-oxoisovalerate dehydrogenase E1 component subunit beta: I302_106119.
* Thiamin diphosphate + 2-Oxoadipate => 4-Carboxy-1-hydroxybutyryl-ThPP. 2-Oxoadipate + Thiamin diphosphate <=> 4-Carboxy-1-hydroxybutyryl-ThPP + CO2 (R13166, EC 1.2.4.-). Catalysed by 2-oxoadipate dehydrogenase E1 component: I302_101928 (30205010).
* 4-Carboxy-1-hydroxybutyryl-ThPP + Enzyme N6-(lipoyl)lysine <=> [Dihydrolipoyllysine-residue succinyltransferase] S-glutaryldihydrolipoyllysine + Thiamin diphosphate (R13167, EC 1.2.4.-). Catalysed by 2-oxoadipate dehydrogenase E1 component: I302_101928.
* [Dihydrolipoyllysine-residue succinyltransferase] S-glutaryldihydrolipoyllysine => Enzyme N6-(dihydrolipoyl)lysine + Glutaryl-CoA. Glutaryl-CoA + Enzyme N6-(dihydrolipoyl)lysine <=> CoA + [Dihydrolipoyllysine-residue succinyltransferase] S-glutaryldihydrolipoyllysine (R02571, EC 2.3.1.61). Catalysed by 2-oxoglutarate dehydrogenase E2 component (dihydrolipoamide succinyltransferase): I302_105354 (30213037).
* [Dihydrolipoyllysine-residue succinyltransferase] S-succinyldihydrolipoyllysine => Succinyl-CoA + Enzyme N6-(dihydrolipoyl)lysine. Succinyl-CoA + Enzyme N6-(dihydrolipoyl)lysine <=> CoA + [Dihydrolipoyllysine-residue succinyltransferase] S-succinyldihydrolipoyllysine (R02570, EC 2.3.1.61). Catalysed by 2-oxoglutarate dehydrogenase E2 component (dihydrolipoamide succinyltransferase): I302_105354.
* (R)-Lipoate => Lipoyl-AMP. ATP + (R)-Lipoate <=> Diphosphate + Lipoyl-AMP (R07770, EC 6.3.1.20). Catalysed by lipoate---protein ligase: I302_105263 (30212950).
* Octanoic acid => [Lipoyl-carrier protein E2]-N6-octanoyl-L-lysine. ATP + Octanoic acid + Lipoyl-carrier protein E2 <=> [Lipoyl-carrier protein E2]-N6-octanoyl-L-lysine + AMP + Diphosphate (R12429, EC 6.3.1.20). Catalysed by lipoate---protein ligase: I302_105263.
* (R)-Lipoate => Lipoylprotein. ATP + (R)-Lipoate + Glycine cleavage system H <=> Lipoylprotein + AMP + Diphosphate (R12433, EC 6.3.1.20). Catalysed by lipoate---protein ligase: I302_105263.
* Dihydrolipoate => Dihydrolipoyl-AMP. ATP + Dihydrolipoate <=> Dihydrolipoyl-AMP + Diphosphate (R12434). Catalysed by lipoate---protein ligase: I302_105263.
* (R)-Lipoate => Enzyme N6-(lipoyl)lysine. ATP + (R)-Lipoate + Lipoyl-carrier protein E2 <=> Enzyme N6-(lipoyl)lysine + AMP + Diphosphate (R12449, EC 6.3.1.20). Catalysed by lipoate---protein ligase: I302_105263.

Modules complete in this genome
* Glycine cleavage system (M00621)
* Pyruvate oxidation, pyruvate => acetyl-CoA (M00307)
* Lipoic acid biosynthesis, eukaryotes, octanoyl-ACP => dihydrolipoyl-H (M00882)
